# Zymomonas mobilis ZM481

Carbohydrate-active enzymes of this genome, by CAZy family (locus or protein name [GenBank protein]).
Taxonomy ID: 542
Lineage: cellular organisms; Bacteria; Pseudomonadati; Pseudomonadota; Alphaproteobacteria; Sphingomonadales; Zymomonadaceae; Zymomonas
Glycoside Hydrolases (GH) in 14 proteins; GlycosylTransferases (GT) in 24 proteins; Carbohydrate Esterases (CE) in 2 proteins; Carbohydrate-Binding Modules (CBM) in 1 proteins

GH3
  LB319_05970 (NagZ) [UBQ07165.1]
GH8
  LB319_05580 [UBQ07092.1]
GH18+CE4+GT2
  LB319_03595 [UBQ08414.1]
GH23
  LB319_07285 [UBQ07414.1]
  LB319_06040 [UBQ07178.1]
  LB319_03895 [UBQ08472.1]
GH32
  LB319_04925 [UBQ06974.1]
GH35
  LB319_04735 [UBQ06939.1]
GH68
  LB319_02305 [UBQ08168.1]
  LB319_02310 [UBQ08169.1]
GH102
  LB319_08035 [UBQ07550.1]
GH103
  LB319_05585 [UBQ07093.1]
GH108
  LB319_04875 [UBQ06965.1]
GH186
  LB319_04740 [UBQ06940.1]
GT2
  LB319_04950 [UBQ06977.1]
  LB319_04745 (MdoH) [UBQ06941.1]
  LB319_05565 (BcsA) [UBQ07089.1]
  LB319_04580 [UBQ06909.1]
  LB319_01155 [UBQ07956.1]
  LB319_02885 [UBQ08278.1]
GT4
  LB319_08520 [UBQ07642.1]
  LB319_00545 [UBQ07837.1]
  LB319_06475 [UBQ07260.1]
  LB319_04760 (fragment) [UBQ06943.1]
  LB319_06265 [UBQ07219.1]
  LB319_02025 [UBQ08117.1]
GT21
  LB319_05070 (HpnI) [UBQ07000.1]
GT22
  LB319_04485 [UBQ08581.1]
GT28
  LB319_04410 (MurG) [UBQ08566.1]
GT51
  LB319_02865 [UBQ08274.1]
  LB319_05010 (MtgA) [UBQ06988.1]
  LB319_01555 [UBQ08030.1]
GT107
  LB319_02030 [UBQ08118.1]
GT119
  LB319_02245 (RodA) [UBQ08157.1]
  LB319_04405 (FtsW) [UBQ08565.1]
GTnc
  LB319_03480 [UBQ08392.1]
  LB319_03485 [UBQ08393.1]
CE9
  LB319_05020 (NagA) [UBQ06990.1]
CBM50+CBM50
  LB319_05130 [UBQ07011.1]